MapMan bin: Protein modification > targeting peptide maturation > plastid > carboxy-terminal processing peptidase (CtpA)
Species: Musa acuminata
Database: MapMan bin assignment (PLAZA 5.0)
Identifier: 18.11.3.3
Parent bin: Protein modification > targeting peptide maturation > plastid

Genes assigned to this bin (3):
- Ma06_g00420
- Ma06_g28910
- Ma07_g06800
